MapMan bin: Protein homeostasis > ubiquitin-proteasome system > N-degron pathways > Pro/N-degron pathway > GID ubiquitination complex > component RanBPM/GID1
Species: Utricularia gibba
Database: MapMan bin assignment (PLAZA 5.0)
Identifier: 19.2.1.3.1.1
Parent bin: Protein homeostasis > ubiquitin-proteasome system > N-degron pathways > Pro/N-degron pathway > GID ubiquitination complex

Genes assigned to this bin (2):
- unitig_32.g11182
- unitig_749.g13881
